Isoleucine, leucine, valine biosynthesis in Desulfolutivibrio sulfoxidireducens DSM 107105

Genome GCF_013376475.1 (Thermodesulfobacteriota); 9 of 11 orthologous groups present.

- IlvB, Acetolactate synthase large subunit (COG0028; EC 2.2.1.6): GD604_RS05745 (WP_176637248.1, 566 aa), GD604_RS08080 (WP_176631293.1, 563 aa), GD604_RS09575 (WP_176637521.1, 575 aa), GD604_RS11555 (WP_246287701.1, 508 aa)
  2 pyruvate + H(+) = (2S)-2-acetolactate + CO2
- IlvH, Acetolactate synthase small subunit (COG0440; EC 2.2.1.6): GD604_RS08085 (WP_176631292.1, 160 aa)
  2 pyruvate + H(+) = (2S)-2-acetolactate + CO2
- IlvC, Ketol-acid reductoisomerase (COG0059; EC 1.1.1.86): GD604_RS08090 (WP_176631291.1, 329 aa)
  (1) (2R)-2,3-dihydroxy-3-methylbutanoate + NADP(+) = (2S)-2-acetolactate + NADPH + H(+). (2) (2R,3R)-2,3-dihydroxy-3-methylpentanoate + NADP(+) = (S)-2-ethyl-2-hydroxy-3-oxobutanoate + NADPH + H(+)
- IlvD, Dihydroxyacid dehydratase (COG0129; EC 4.2.1.9): GD604_RS00290 (WP_176629555.1, 555 aa)
  (2R)-2,3-dihydroxy-3-methylbutanoate = 3-methyl-2-oxobutanoate + H2O
- LeuA, Isopropylmalate synthase (COG0119; EC 2.3.3.13): GD604_RS04945 (WP_176637194.1, 536 aa), GD604_RS05805 (WP_176637254.1, 405 aa), GD604_RS06725 (WP_176631535.1, 511 aa)
  3-methyl-2-oxobutanoate + acetyl-CoA + H2O = (2S)-2-isopropylmalate + CoA + H(+)
- LeuC, 3-isopropylmalate dehydratase large subunit (COG0065; EC 4.2.1.33): GD604_RS06730 (WP_176631534.1, 419 aa)
  (2R,3S)-3-isopropylmalate = (2S)-2-isopropylmalate
- LeuD, 3-isopropylmalate dehydratase small subunit (COG0066; EC 4.2.1.33): GD604_RS06735 (WP_176631533.1, 165 aa)
  (2R,3S)-3-isopropylmalate = (2S)-2-isopropylmalate
- IlvE, Branched-chain amino acid aminotransferase (COG0115; EC 2.6.1.42): GD604_RS02655 (WP_176636962.1, 602 aa), GD604_RS11730 (WP_176631624.1, 308 aa)
  L-leucine + 2-oxoglutarate = 4-methyl-2-oxopentanoate + L-glutamate
- AspB, Alanine aminotransferase (COG0436; EC 2.6.1.2): GD604_RS00550 (WP_176636801.1, 390 aa), GD604_RS06790 (WP_176637359.1, 390 aa), GD604_RS09155 (WP_176631084.1, 388 aa), GD604_RS10140 (WP_176630904.1, 390 aa), GD604_RS13050 (WP_176637793.1, 375 aa), GD604_RS13685 (WP_176631980.1, 395 aa), GD604_RS16000 (WP_176638092.1, 381 aa)
  L-alanine + 2-oxoglutarate = pyruvate + L-glutamate
Not found in this genome: IlvA (COG1171), TyrB (COG1448)
